akt murine thymoma viral oncogene homolog 1 (RAC serine/threonine-protein kinase, Akt1, UniProt Q9VEY7)

Organism: Drosophila melanogaster
EC: 2.7.11.1

Function
Serine/threonine kinase involved in various developmental processes (PubMed:9601646, PubMed:10587646, PubMed:10962553, PubMed:11740943, PubMed:12172554, PubMed:11872800, PubMed:14525946, PubMed:12893776, PubMed:15466161, PubMed:15712201). During early embryogenesis, acts as a survival protein (PubMed:9601646, PubMed:10962553). During mid-embryogenesis, phosphorylates and activates trh, a transcription factor required for tracheal cell fate determination (PubMed:11740943). Also regulates tracheal cell migration (PubMed:11740943, PubMed:14525946). Later in development, acts downstream of PI3K and Pk61C/PDK1 in the insulin receptor transduction pathway which regulates cell growth and organ size, by phosphorylating and antagonizing FOXO transcription factor (PubMed:10587646, PubMed:10962553, PubMed:11752451, PubMed:12893776, PubMed:25329475, PubMed:29025897, PubMed:24603715). Controls follicle cell size during oogenesis (PubMed:15712201). May also stimulate cell growth by phosphorylating Gig/Tsc2 and inactivating the Tsc complex (PubMed:12172554, PubMed:15466161). Dephosphorylation of 'Ser-586' by Phlpp triggers apoptosis and suppression of tumor growth (PubMed:10962553).

Regulation
IP3 activates (+) [akt murine thymoma viral oncogene homolog 1:Vav 1 guanine nucleotide exchange factor]